# Amino acid metabolism > biosynthesis > glutamate family > glutamate-derived amino acids > arginine > argininosuccinate lyase

Organism: Triticum dicoccoides
Source: MapMan bin assignment (PLAZA 5.0)

Genes assigned to this bin (2):
- TRIDC4BG032420
- TRIDC4AG017310

Identifier: 4.1.1.1.2.4
Parent bin: Amino acid metabolism > biosynthesis > glutamate family > glutamate-derived amino acids > arginine
